Pathway: Teichoic acid biosynthesis - Aedoeadaptatus ivorii
KEGG pathway piv00552
Organism: Aedoeadaptatus ivorii (Prokaryotes > Bacteria > other Bacillota > Aedoeadaptatus)
Derived from the reference map by orthology, which does not show that the pathway is active here.
Class: Metabolism > Glycan biosynthesis and metabolism

Teichoic acids (TAs) are a class of cell surface glycopolymers found in the cell wall of Gram-positive bacteria. They are anionic polymers consisting of glycerol phosphate (GroP) or ribitol phosphate (RboP) repeat units linked by phosphodiester bonds. There are two types of teichoic acids: wall teichoic acid (WTA), which is attached to peptidoglycan by a disaccharide linkage unit, and lipoteichoic acid (LTA), which is attached to the plasma membrane by the Glc-DAG anchor. The repat units of both WTA and LTA may further be modified by glycosyl residues and/or D-alanine esters, generating structural variations.

Reactions:
* di-trans,poly-cis-Undecaprenyl diphosphate => di-trans,poly-cis-Undecaprenyl phosphate. di-trans,poly-cis-Undecaprenyl diphosphate + H2O <=> di-trans,poly-cis-Undecaprenyl phosphate + Orthophosphate (R05627, EC 3.6.1.27). Catalysed by undecaprenyl-diphosphatase: uppP (NCTC13079_01213); undecaprenyl-diphosphatase: ybjG (NCTC13079_00494).
* UDP-N-acetyl-D-glucosamine + di-trans,poly-cis-Undecaprenyl phosphate => N-Acetyl-alpha-D-glucosaminyl-diphospho-ditrans,octacis-undecaprenol. UDP-N-acetyl-D-glucosamine + di-trans,poly-cis-Undecaprenyl phosphate <=> N-Acetyl-alpha-D-glucosaminyl-diphospho-ditrans,octacis-undecaprenol + UMP (R12859, EC 2.7.8.33). Catalysed by UDP-GlcNAc:undecaprenyl-phosphate/decaprenyl-phosphate GlcNAc-1-phosphate transferase: mraY_1 (NCTC13079_00319).
* N-Acetyl-alpha-D-glucosaminyl-diphospho-ditrans,octacis-undecaprenol + UDP-N-acetyl-D-mannosamine => N-Acetyl-beta-D-mannosaminyl-(1->4)-N-acetyl-alpha-D-glucosaminyl-diphospho-ditrans,octacis-undecaprenol. UDP-N-acetyl-D-mannosamine + N-Acetyl-alpha-D-glucosaminyl-diphospho-ditrans,octacis-undecaprenol <=> N-Acetyl-beta-D-mannosaminyl-(1->4)-N-acetyl-alpha-D-glucosaminyl-diphospho-ditrans,octacis-undecaprenol + UDP (R06129, EC 2.4.1.187). Catalysed by N-acetylglucosaminyldiphosphoundecaprenol N-acetyl-beta-D-mannosaminyltransferase: tagA (NCTC13079_01037).
* Phosphatidylglycerol + Glc2-DAG => GroP-Glc2DAG. Phosphatidylglycerol + Glc2-DAG <=> 1,2-Diacyl-sn-glycerol + GroP-Glc2DAG (R12900, EC 2.7.8.20). Catalysed by lipoteichoic acid synthase: ltaS (NCTC13079_01222).
* Phosphatidylglycerol + GroP-Glc2DAG => Polyglycerolphosphate lipoteichoic acid. n Phosphatidylglycerol + GroP-Glc2DAG <=> n 1,2-Diacyl-sn-glycerol + Polyglycerolphosphate lipoteichoic acid (R12901). Catalysed by lipoteichoic acid synthase: ltaS.
* UDP-D-glucose + 1,2-Diacyl-sn-glycerol => alpha-Glc-DAG. UDP-D-glucose + 1,2-Diacyl-sn-glycerol <=> UDP + alpha-Glc-DAG (R12902, EC 2.4.1.337). Catalysed by 1,2-diacylglycerol 3-alpha-glucosyltransferase: mgtA (NCTC13079_00132).
* Phosphatidylglycerol + GroP-Gal-Glc-DAG => Polyglycerolphosphate lipoteichoic acid. n Phosphatidylglycerol + GroP-Gal-Glc-DAG <=> n 1,2-Diacyl-sn-glycerol + Polyglycerolphosphate lipoteichoic acid (R12813). Catalysed by lipoteichoic acid synthase: ltaS.

Other genes on the map:
* yvhJ_1 (NCTC13079_00442): Putative transcriptional regulator yvhJ [K01005; EC 2.7.8.-]
* yvhJ_2 (NCTC13079_00663): Putative transcriptional regulator yvhJ [K01005; EC 2.7.8.-]
